Glycine, serine, alanine, and threonine metabolism in Acinetobacter junii CIP 64 5
Subsystem of AGORA2 Acinetobacter junii CIP 64 5, a genome-scale metabolic model of Acinetobacter junii CIP 64 5, version 2.01. It holds 22 reactions and 32 genes.

1. Aminoacetone:Oxygen Oxidoreductase (Deaminating) (Flavin-Containing), EC 1.4.3.21, 1.4.3.4, 1.4.3.6
   ammonioacetone + H2O + O2 => Hydrogen peroxide + methylglyoxal + Ammonium  (cytosol)
   Genes: WP_026057365.1
   Rhea 28189; KEGG R02529; MetaNetX MNXR95149

2. O3-acetyl-L-serine:pyrazole 1-(2-amino-2-carboxyethyl)transferase
   O-Acetyl-L-serine + Pyrazole <=> Acetate + beta-Pyrazol-1-ylalanine + H+  (cytosol)
   Genes: WP_004962034.1

3. aspartate kinase, irreversible
   L-aspartate + ATP => 4-Phospho-L-aspartate + ADP  (cytosol)
   Genes: 1217664.3.1811.peg

4. aspartate-semialdehyde dehydrogenase, EC 1.2.1.11
   L-Aspartate 4-semialdehyde + NADP+ + phosphate <=> 4-Phospho-L-aspartate + H+ + NADPH  (cytosol)
   Genes: 1217664.3.248_2.peg
   MetaNetX MNXR832

5. choline dehydrogenase, EC 1.1.1.-, 1.1.1.1
   Choline + NAD+ => betaine aldehyde + H+ + NADH  (cytosol)
   Genes: (F948_RS04405 or WP_004960376.1 or F948_RS04375) or (F948_RS14390 or F948_RS10630 or H2677_RS11875 or F948_RS06130 or F948_RS07025 or mdh)
   Rhea 33054; KEGG R08557; MetaNetX MNXR96697

6. betaine-aldehyde dehydrogenase, EC 1.2.1.8
   betaine aldehyde + H2O + NAD+ => glycine betaine + 2 H+ + NADH  (cytosol)
   Genes: F948_RS04370
   Rhea 15308; KEGG R02565; MetaNetX MNXR96237

7. betaine-aldehyde dehydrogenase, EC 1.2.1.8
   betaine aldehyde + H2O + NADP+ => glycine betaine + 2 H+ + NADPH  (cytosol)
   Genes: F948_RS04370
   Rhea 30070; KEGG R02566; MetaNetX MNXR96238

8. glycine cleavage complex, EC 2.1.2.10
   S-Aminomethyldihydrolipoylprotein + 5,6,7,8-Tetrahydrofolate => Dihydrolipolprotein + 5,10-Methylenetetrahydrofolate + Ammonium  (cytosol)
   Genes: (F948_RS06040 and unknown gene) or (WP_004959834.1 or F948_RS03000)
   MetaNetX MNXR82977

9. glycine-cleavage complex, EC 1.8.1.4
   Dihydrolipolprotein + NAD+ => H+ + Lipoylprotein + NADH  (cytosol)
   Genes: (unknown gene and F948_RS06040) or unknown genes and F948_RS06040)
   MetaNetX MNXR2572

10. Glycine Hydroxymethyltransferase, Reversible, EC 2.1.2.1
   L-serine + 5,6,7,8-Tetrahydrofolate <=> Glycine + H2O + 5,10-Methylenetetrahydrofolate  (cytosol)
   Genes: 1217664.3.1603.peg
   Rhea 15484; KEGG R00945; MetaNetX MNXR100142

11. glycerate dehydrogenase, EC 1.1.1.29
   H+ + 3-hydroxypyruvate + NADH <=> D-glycerate + NAD+  (cytosol)
   Genes: F948_RS02315 or F948_RS02315 or F948_RS02315
   MetaNetX MNXR2769

12. Glycerate dehydrogenase (NADP), EC 1.1.1.79, 1.1.1.81
   H+ + 3-hydroxypyruvate + NADPH <=> D-glycerate + NADP+  (cytosol)
   Genes: F948_RS02315 or F948_RS02315
   MetaNetX MNXR3016

13. homoserine dehydrogenase (NADH), EC 1.1.1.3
   L-homoserine + NAD+ <=> L-Aspartate 4-semialdehyde + H+ + NADH  (cytosol)
   Genes: 1217664.3.61.peg
   MetaNetX MNXR3044

14. homoserine dehydrogenase (NADPH), EC 1.1.1.3
   L-homoserine + NADP+ <=> L-Aspartate 4-semialdehyde + H+ + NADPH  (cytosol)
   Genes: 1217664.3.61.peg
   MetaNetX MNXR3045

15. homoserine kinase, EC 2.7.1.39
   ATP + L-homoserine => ADP + H+ + O-phosphonato-L-homoserine(2-)  (cytosol)
   Genes: 1217664.3.2224_6.peg or 1217664.3.2673_6.peg
   Rhea 13988; KEGG R01771; MetaNetX MNXR100737

16. Threonine Synthase, EC 4.2.3.1
   H2O + O-phosphonato-L-homoserine(2-) => phosphate + L-threonine  (cytosol)
   Genes: 1217664.3.60.peg
   KEGG R01466; MetaNetX MNXR104846

17. L-Threonine Deaminase, EC 4.3.1.19
   L-threonine => 2-Oxobutanoate + Ammonium  (cytosol)
   Genes: 1217664.3.1445_1.peg
   KEGG R00996; MetaNetX MNXR104714

18. O-carbamoyl-L-serine ammonia-lyase (decarboxylating; pyruvate-forming)
   H2O + H+ + O-Carbamoyl-L-serine <=> CO2 + 2 Ammonium + Pyruvate  (cytosol)
   Genes: WP_004962792.1

19. 3-Phospho-D-glycerateNAD+ 2-oxidoreductase, EC 1.1.1.95
   3-Phospho-D-glycerate + NAD+ <=> 3-phosphonatooxypyruvate(3-) + H+ + NADH  (cytosol)
   Genes: 1217664.3.2573.peg
   MetaNetX MNXR4184

20. Phosphoserine Transaminase, EC 2.6.1.52
   3-phosphonatooxypyruvate(3-) + L-glutamate => 2-Oxoglutarate + O-Phospho-L-serine  (cytosol)
   Genes: 1217664.3.603_2.peg
   Rhea 14332; KEGG R04173; MetaNetX MNXR103225

21. Phosphoserine Phosphatase (L-Serine), EC 3.1.3.3
   H2O + O-Phospho-L-serine => phosphate + L-serine  (cytosol)
   Genes: 1217664.3.229_4.peg or 1217664.3.2844_4.peg or 1217664.3.513_4.peg
   Rhea 21211; KEGG R00582; MetaNetX MNXR103260

22. d_Serine deaminase, EC 4.3.1.18
   D-serine => Ammonium + Pyruvate  (cytosol)
   Genes: F948_RS06275 or WP_026057359.1
   MetaNetX MNXR84189